Gsto1
Organism: Rattus norvegicus (translated from human by orthology)
Evidence: text mining, prediction, high-throughput screens or automatic expansion of pathway diagrams; not curated as such by hand
Identifier: A6JHR8

Text-mined or predicted regulation:
1. Transcription factors without a cited paper, each regulates transcription of Gsto1: A6K7B1, Foxa1, Gata1 [ENCODE-proximal]; E2f4 [HOCOMOCO, JASPAR, PAZAR, DoRothEA confidence C]; Egr1, Esr1, Ets1, Fos, Mitf, Prdm14, Spi1 [PAZAR, DoRothEA confidence D]; Esr2, Etv4, Kmt2a [ReMap, DoRothEA confidence D]; Hnf4a [HOCOMOCO, PAZAR, DoRothEA confidence C]; Lef1 [JASPAR, ReMap, DoRothEA confidence C]; Myc [RegNetwork, TRED, DoRothEA confidence D]